Pyridoxine 5'-phosphate biosynthesis in Actinomycetospora succinea

Class: Cofactor biosynthesis. Proteins placed by automatic annotation (unreviewed entries).

Sub-pathway: pyridoxine 5'-phosphate from D-erythrose 4-phosphate
Step 3 of 5: phosphoserine transaminase (EC 2.6.1.52). Genes: serC (EV188_102299, A0A4R6VHU1)
  4-(phosphooxy)-L-threonine + 2-oxoglutarate = (R)-3-hydroxy-2-oxo-4-phosphooxybutanoate + L-glutamate [RHEA:16573]
  O-phospho-L-serine + 2-oxoglutarate = 3-phosphooxypyruvate + L-glutamate [RHEA:14329]
